Bacillus amyloliquefaciens V167

Carbohydrate-active enzymes of this genome, by CAZy family (locus or protein name [GenBank protein]).
Taxonomy ID: 1390
Lineage: cellular organisms; Bacteria; Bacillati; Bacillota; Bacilli; Caryophanales; Bacillaceae; Bacillus; Bacillus subtilis group; group; Bacillus amyloliquefaciens
Glycoside Hydrolases (GH) in 37 proteins; GlycosylTransferases (GT) in 41 proteins; Polysaccharide Lyases (PL) in 3 proteins; Carbohydrate Esterases (CE) in 8 proteins; Auxiliary Activitys (AA) in 1 proteins; Carbohydrate-Binding Modules (CBM) in 15 proteins

GH1 (5): BACIH_1974 [QEY93705.1]; BACIH_0292 [QEY92088.1]; BACIH_3721 [QEY95398.1]; BACIH_3775 [QEY95452.1]; BACIH_1192 [QEY92947.1]
GH4 (3): BACIH_3705 [QEY95382.1]; BACIH_0792 [QEY92566.1]; BACIH_2815 [QEY94522.1]
GH5+CBM3 (1): BACIH_1837 [QEY93577.1]
GH13 (3): BACIH_0241 [QEY92037.1]; BACIH_0755 [QEY92529.1]; BACIH_2914 [QEY94613.1]
GH13+CBM26 (1): BACIH_0259 [QEY92055.1]
GH16 (1): BACIH_3759 [QEY95436.1]
GH23 (2): BACIH_1128 [QEY92886.1]; BACIH_1920 [QEY93653.1]
GH26 (1): BACIH_3724 [QEY95401.1]
GH30 (2): BACIH_1973 [QEY93704.1]; BACIH_1841 [QEY93581.1]
GH32 (3): BACIH_3905 [QEY95576.1]; BACIH_3654 [QEY95331.1]; BACIH_3281 [QEY94976.1]
GH43 (2): BACIH_3779 [QEY95456.1]; BACIH_2666 [QEY94375.1]
GH43+CBM6 (1): BACIH_1842 (fragment) [QEY93582.1]
GH43+CBM91 (1): BACIH_1758 (fragment) [QEY93498.1]
GH46 (1): BACIH_3060 [QEY94757.1]
GH51 (2): BACIH_2634 [QEY94343.1]; BACIH_2657 (fragment) [QEY94366.1]
GH53 (1): BACIH_1186 [QEY92941.1]
GH68 (1): BACIH_3904 [QEY95575.1]
GH73 (2): BACIH_2897 [QEY94598.1]; BACIH_3398 [QEY95085.1]
GH126 (1): BACIH_0394 [QEY92184.1]
GH171 (1): BACIH_0140 [QEY91942.1]
GT1 (3): BACIH_1954 [QEY93685.1]; BACIH_1204 [QEY92959.1]; BACIH_0560 [QEY92342.1]
GT2 (15): BACIH_3393 [QEY95082.1]; BACIH_0397 [QEY92187.1]; BACIH_3261 [QEY94956.1]; BACIH_3377 [QEY95066.1]; BACIH_0831 [QEY92601.1]; BACIH_1257 [QEY93012.1]; BACIH_2002 [QEY93729.1]; BACIH_3642 [QEY95319.1]; BACIH_0707 [QEY92485.1]; BACIH_1287 [QEY93042.1]; BACIH_3258 [QEY94953.1]; BACIH_3404 [QEY95091.1]; BACIH_3648 [QEY95325.1]; BACIH_0714 [QEY92492.1]; BACIH_3256 [QEY94951.1]
GT4 (7): BACIH_3262 [QEY94957.1]; BACIH_2103 [QEY93828.1]; BACIH_3381 [QEY95070.1]; BACIH_3260 [QEY94955.1]; BACIH_3893 [QEY95564.1]; BACIH_3376 [QEY95065.1]; BACIH_3890 [QEY95561.1]
GT8 (1): BACIH_3693 (fragment) [QEY95370.1]
GT26 (1): BACIH_3396 [QEY95083.1]
GT28 (2): BACIH_1519 [QEY93263.1]; BACIH_2043 [QEY93770.1]
GT51 (4): BACIH_2087 [QEY93814.1]; BACIH_2939 [QEY94638.1]; BACIH_3587 [QEY95264.1]; BACIH_0996 [QEY92758.1]
GT119 (4): BACIH_3662 [QEY95339.1]; BACIH_1518 [QEY93262.1]; BACIH_3488 [QEY95171.1]; BACIH_1480 [QEY93224.1]
GT122 (1): BACIH_3259 [QEY94954.1]
GTnc (3): BACIH_0706 [QEY92484.1]; BACIH_3636 [QEY95313.1]; BACIH_0708 [QEY92486.1]
PL1 (2): BACIH_0725 [QEY92501.1]; BACIH_3771 [QEY95448.1]
PL9 (1): BACIH_3344 [QEY95035.1]
CE4 (5): BACIH_1671 [QEY93413.1]; BACIH_0777 [QEY92551.1]; BACIH_0943 [QEY92711.1]; BACIH_2465 [QEY94176.1]; BACIH_0128 [QEY91930.1]
CE7 (1): BACIH_0275 [QEY92071.1]
CE9 (1): BACIH_3324 [QEY95017.1]
CE14 (1): BACIH_2104 [QEY93829.1]
AA10 (1): BACIH_1776 [QEY93516.1]
CBM50 (6): BACIH_2163 [QEY93886.1]; BACIH_2562 [QEY94273.1]; BACIH_2592 [QEY94301.1]; BACIH_1224 [QEY92979.1]; BACIH_1246 [QEY93001.1]; BACIH_1382 [QEY93135.1]
CBM50+CBM50 (2): BACIH_0919 [QEY92687.1]; BACIH_1927 [QEY93660.1]
CBM50+CBM50+CBM50+CBM50+CBM50 (1): BACIH_0914 [QEY92682.1]
CBM50+CBM50+GH18 (2): BACIH_1300 [QEY93055.1]; BACIH_3972 [QEY95641.1]